Organism: Nostoc commune NIES-4072. Proteins placed by automatic annotation (unreviewed entries).

Sub-pathway: L-valine from pyruvate
Step 1 of 4: acetolactate synthase (EC 2.2.1.6). Genes: NIES4072_46970 (A0A2R5FRU4), NIES4072_39910 (A0A2R5FXC6)
  2 pyruvate + H(+) = (2S)-2-acetolactate + CO2 [RHEA:25249]
Step 2 of 4: ketol-acid reductoisomerase (NADP(+)) (EC 1.1.1.86); ketol-acid reductoisomerase [NAD(P)(+)] (EC 1.1.1.383). Genes: ilvC (NIES4072_59660, A0A2R5FXR9)
  (2R)-2,3-dihydroxy-3-methylbutanoate + NADP(+) = (2S)-2-acetolactate + NADPH + H(+) [RHEA:22068]
  (2R,3R)-2,3-dihydroxy-3-methylpentanoate + NADP(+) = (S)-2-ethyl-2-hydroxy-3-oxobutanoate + NADPH + H(+) [RHEA:13493]
Step 3 of 4: dihydroxy-acid dehydratase (EC 4.2.1.9). Genes: ilvD (NIES4072_19750, A0A2R5FR62)
  (2R)-2,3-dihydroxy-3-methylbutanoate = 3-methyl-2-oxobutanoate + H2O [RHEA:24809]
  (2R,3R)-2,3-dihydroxy-3-methylpentanoate = (S)-3-methyl-2-oxopentanoate + H2O [RHEA:27694]
Step 3 of 4: dihydroxy-acid dehydratase (EC 4.2.1.9). Genes: ilvD (NIES4072_51370, A0A2R5FYY3)
  (2R,3R)-2,3-dihydroxy-3-methylpentanoate = (S)-3-methyl-2-oxopentanoate + H2O [RHEA:27694]
  (2R)-2,3-dihydroxy-3-methylbutanoate = 3-methyl-2-oxobutanoate + H2O [RHEA:24809]

Pathway: L-valine biosynthesis (amino-acid biosynthesis) in Nostoc commune NIES-4072.
